Phenylalanine, tyrosine and tryptophan biosynthesis - Lemur catta (Ring-tailed lemur)
KEGG pathway lcat00400
Organism: Lemur catta (Ring-tailed lemur) (Eukaryotes > Animals > Mammals > Primates)
Projected from a reference pathway through KEGG orthologs, so not all of it need apply to this organism.
Class: Metabolism > Amino acid metabolism

Reactions
* Phenylpyruvate <=> L-Phenylalanine. L-Phenylalanine + 2-Oxoglutarate <=> Phenylpyruvate + L-Glutamate (R00694, EC 2.6.1.1, 2.6.1.5). Catalysed by tyrosine aminotransferase: TAT (123625036); aspartate aminotransferase, cytoplasmic: GOT1L1 (123626687), GOT1 (123650153); aspartate aminotransferase, mitochondrial: GOT2 (123625257), 123628641.
* 3-(4-Hydroxyphenyl)pyruvate <=> L-Tyrosine. L-Tyrosine + 2-Oxoglutarate <=> 3-(4-Hydroxyphenyl)pyruvate + L-Glutamate (R00734, EC 2.6.1.1, 2.6.1.5). Catalysed by tyrosine aminotransferase: TAT; aspartate aminotransferase, cytoplasmic: GOT1L1, GOT1; aspartate aminotransferase, mitochondrial: GOT2, 123628641.
* L-Phenylalanine => Phenylpyruvate. L-Phenylalanine + H2O + Oxygen <=> Phenylpyruvate + Ammonia + Hydrogen peroxide (R00689, EC 1.4.3.2). Catalysed by L-amino-acid oxidase: IL4I1 (123623795).
* L-Phenylalanine => L-Tyrosine. Tetrahydrobiopterin + L-Phenylalanine + Oxygen <=> Dihydrobiopterin + L-Tyrosine + H2O (R01795, EC 1.14.16.1). Catalysed by phenylalanine-4-hydroxylase: PAH (123639372).
* L-Tyrosine => 3-(4-Hydroxyphenyl)pyruvate. L-Tyrosine + H2O + Oxygen <=> 3-(4-Hydroxyphenyl)pyruvate + Ammonia + Hydrogen peroxide (R00729, EC 1.4.3.2). Catalysed by L-amino-acid oxidase: IL4I1.
